A KEGG organism pathway
Organism: Peromyscus leucopus (white-footed mouse) (Eukaryotes > Animals > Mammals > Rodents)
The steps and any description are KEGG's general ones. This genome's genes are matched to them by orthology.

## Interactions and regulation (reference wiring, genes placed by orthology)
- L-Glutamate activates Gria1/Gria2, Grin1 group (Grin1, Grin2a, Grin2b, Grin2c, Grin2d) and Grm1/Grm5.
- Gria1/Gria2 acts indirectly on Grin1 group.
- Grin1 group is linked to Calm3 group (Calm3, Calml4, Calm1, Calml6, Calml3, Calm2, 114708768 [CALM]) via Calcium cation.
- Calm3 group is linked to Cacna1c and Itpr1/Itpr2/Itpr3 via Calcium cation.
- Calm3 group activates Ppp3ca group (Ppp3ca, Ppp3cc, Ppp3cb, Ppp3r2, Ppp3r1, 114698806 [PPP3C]), Adcy1/Adcy8, Camk2d group (Camk2d, Camk2b, Camk2g, Camk2a), Hras group (Hras, Kras, Nras, 114685127 [HRAS], 114688488 [HRAS], 114693493 [HRAS], 114696553 [HRAS]) and Camk4.
- Adcy1/Adcy8 is linked to Prkaca/Prkacb and Rapgef3 via 3',5'-Cyclic AMP.
- Rapgef3 activates Rap1a/Rap1b.
- Rap1a/Rap1b activates Braf/Raf1/Araf.
- Braf/Raf1/Araf activates Map2k1/Map2k2.
- Map2k1/Map2k2 activates Mapk1/Mapk3/114710523 [ERK].
- Mapk1/Mapk3/114710523 [ERK] activates Rps6ka2 group (Rps6ka2, Rps6ka3, Rps6ka6, Rps6ka1).
- Rps6ka2 group activates Atf4/114687991 [ATF4] by phosphorylation.
- Prkaca/Prkacb activates Rap1a/Rap1b and Mapk1/Mapk3/114710523 [ERK].
- Prkaca/Prkacb activates Gria1/Gria2 and Ppp1r1a by phosphorylation.
- Ppp1r1a inhibits Ppp1ca group (Ppp1ca, Ppp1cb, Ppp1cc, 114683953 [PPP1C]).
- Ppp1ca group inhibits Camk2d group.
- Camk2d group activates Grm1/Grm5.
- Camk2d group activates Gria1/Gria2 by phosphorylation.
- Camk2d group acts indirectly on Mapk1/Mapk3/114710523 [ERK].
- Grm1/Grm5 activates 114696911 [GNAQ].
- 114696911 [GNAQ] activates Plcb3 group (Plcb3, Plcb4, Plcb1, Plcb2).
- Plcb3 group is linked to Prkca/Prkcb/Prkcg via Diacylglycerol.
- Plcb3 group is linked to Itpr1/Itpr2/Itpr3 via D-myo-Inositol 1,4,5-trisphosphate.
- Prkca/Prkcb/Prkcg acts indirectly on Grin1 group.
- Ppp3ca group inhibits Ppp1r1a.
- Hras group activates Braf/Raf1/Araf.
- Camk4 activates Ep300/Crebbp by phosphorylation.
- Ep300/Crebbp binds Atf4/114687991 [ATF4].

## Genes
- Calm3 (114681418): calmodulin-3 [K02183]
- Calml4 (114691640): calmodulin-like protein 4 isoform X2 [K02183]
- Calm1 (114705020): calmodulin-1 [K02183]
- Calml6 (114708260): LOW QUALITY PROTEIN: calmodulin-like protein 6 [K02183]
- 114708768: calmodulin-4-like [K02183]
- Calml3 (114708779): calmodulin-like protein 3 [K02183]
- Calm2 (114709209): calmodulin-2 [K02183]
- Prkca (114690439): protein kinase C alpha type [K02677; EC 2.7.11.13]
- 114685127: GTPase HRas-like [K02833]
- 114688488: GTPase HRas-like [K02833]
- 114693493: GTPase HRas-like [K02833]
- Hras (114693595): GTPase HRas isoform X1 [K02833]
- 114696553: GTPase HRas-like [K02833]
- Prkaca (114684152): cAMP-dependent protein kinase catalytic subunit alpha isoform X1 [K04345; EC 2.7.11.11]
- Prkacb (114698264): cAMP-dependent protein kinase catalytic subunit beta isoform X1 [K04345; EC 2.7.11.11]
- Ppp3ca (114683255): serine/threonine-protein phosphatase 2B catalytic subunit alpha isoform isoform X1 [K04348; EC 3.1.3.16]
- Ppp3cc (114698768): serine/threonine-protein phosphatase 2B catalytic subunit gamma isoform [K04348; EC 3.1.3.16]
- 114698806: serine/threonine-protein phosphatase 2B catalytic subunit [K04348; EC 3.1.3.16]
- Ppp3cb (114700198): serine/threonine-protein phosphatase 2B catalytic subunit beta isoform isoform X1 [K04348; EC 3.1.3.16]
- Rap1a (114707256): ras-related protein Rap-1A [K04353]
- Braf (114706830): LOW QUALITY PROTEIN: serine/threonine-protein kinase B-raf [K04365; EC 2.7.11.1]
- Raf1 (114689636): RAF proto-oncogene serine/threonine-protein kinase isoform X1 [K04366; EC 2.7.11.1]
- Map2k1 (114691497): dual specificity mitogen-activated protein kinase kinase 1 isoform X2 [K04368; EC 2.7.12.2]
- Map2k2 (114688121): dual specificity mitogen-activated protein kinase kinase 2 [K04369; EC 2.7.12.2]
- Mapk1 (114682732): mitogen-activated protein kinase 1 [K04371; EC 2.7.11.24]
- Mapk3 (114704332): mitogen-activated protein kinase 3 [K04371; EC 2.7.11.24]
- 114710523: mitogen-activated protein kinase 1-like [K04371; EC 2.7.11.24]
- Rps6ka2 (114691347): ribosomal protein S6 kinase alpha-2 isoform X1 [K04373; EC 2.7.11.1]
- Rps6ka3 (114695787): ribosomal protein S6 kinase alpha-3 isoform X1 [K04373; EC 2.7.11.1]
- Rps6ka6 (114703714): ribosomal protein S6 kinase alpha-6 [K04373; EC 2.7.11.1]
- Rps6ka1 (114705974): ribosomal protein S6 kinase alpha-1 isoform X1 [K04373; EC 2.7.11.1]
- 114687991: cyclic AMP-dependent transcription factor ATF-4 [K04374]
- Atf4 (114694285): cyclic AMP-dependent transcription factor ATF-4 [K04374]
- Ep300 (114694299): histone acetyltransferase p300 isoform X1 [K04498; EC 2.3.1.48]
- Crebbp (114710614): E1A/CREB-binding protein [K04498; EC 2.3.1.48]
- Camk2d (114682227): calcium/calmodulin-dependent protein kinase type II subunit delta isoform X1 [K04515; EC 2.7.11.17]
- Camk2b (114693978): calcium/calmodulin-dependent protein kinase type II subunit beta isoform X7 [K04515; EC 2.7.11.17]
- Camk2g (114700207): calcium/calmodulin-dependent protein kinase type II subunit gamma isoform X1 [K04515; EC 2.7.11.17]
- Camk2a (114707396): LOW QUALITY PROTEIN: calcium/calmodulin-dependent protein kinase type II subunit alpha [K04515; EC 2.7.11.17]
- Grm1 (114686464): metabotropic glutamate receptor 1 isoform X1 [K04603]
- Grm5 (114682737): metabotropic glutamate receptor 5 isoform X1 [K04604]
- 114696911: guanine nucleotide-binding protein G(q) subunit alpha [K04634]
- Cacna1c (114700762): voltage-dependent L-type calcium channel subunit alpha-1C isoform X8 [K04850]
- Itpr1 (114691978): inositol 1,4,5-trisphosphate receptor type 1 isoform X1 [K04958]
- Itpr2 (114708393): inositol 1,4,5-trisphosphate receptor type 2 isoform X1 [K04959]
- Itpr3 (114706123): inositol 1,4,5-trisphosphate receptor type 3 [K04960]
- Gria1 (114700418): glutamate receptor 1 isoform X1 [K05197]
- Gria2 (114700488): glutamate receptor 2 isoform X1 [K05198]
- Grin1 (114692778): glutamate receptor ionotropic, NMDA 1 isoform X1 [K05208]
- Grin2a (114695532): glutamate receptor ionotropic, NMDA 2A [K05209]
- Grin2b (114695020): glutamate receptor ionotropic, NMDA 2B [K05210]
- Grin2c (114707044): glutamate receptor ionotropic, NMDA 2C isoform X2 [K05211]
- Grin2d (114684718): glutamate receptor ionotropic, NMDA 2D [K05212]
- Plcb3 (114680674): LOW QUALITY PROTEIN: 1-phosphatidylinositol 4,5-bisphosphate phosphodiesterase beta-3 [K05858; EC 3.1.4.11]
- Plcb4 (114703666): 1-phosphatidylinositol 4,5-bisphosphate phosphodiesterase beta-4 isoform X2 [K05858; EC 3.1.4.11]
- Plcb1 (114703672): 1-phosphatidylinositol 4,5-bisphosphate phosphodiesterase beta-1 isoform X1 [K05858; EC 3.1.4.11]
- Plcb2 (114705921): 1-phosphatidylinositol 4,5-bisphosphate phosphodiesterase beta-2 [K05858; EC 3.1.4.11]
- Camk4 (114691636): calcium/calmodulin-dependent protein kinase type IV isoform X2 [K05869; EC 2.7.11.17]
- Ppp3r2 (114686570): calcineurin subunit B type 2 [K06268]
- Ppp3r1 (114705519): calcineurin subunit B type 1 isoform X2 [K06268]
- 114683953: serine/threonine-protein phosphatase PP1 catalytic subunit [K06269; EC 3.1.3.16]
- Ppp1ca (114685987): serine/threonine-protein phosphatase PP1-alpha catalytic subunit [K06269; EC 3.1.3.16]
- Ppp1cb (114696284): serine/threonine-protein phosphatase PP1-beta catalytic subunit [K06269; EC 3.1.3.16]
- Ppp1cc (114704570): serine/threonine-protein phosphatase PP1-gamma catalytic subunit isoform X1 [K06269; EC 3.1.3.16]
- Kras (114708477): GTPase KRas isoform X2 [K07827]
- Nras (114698582): GTPase NRas [K07828]
- Rap1b (114693311): ras-related protein Rap-1b [K07836]
- Rapgef3 (114708554): rap guanine nucleotide exchange factor 3 [K08014]
- Adcy1 (114693962): adenylate cyclase type 1 [K08041; EC 4.6.1.1]
- Adcy8 (114697724): adenylate cyclase type 8 isoform X1 [K08048; EC 4.6.1.1]
- Ppp1r1a (114696600): protein phosphatase 1 regulatory subunit 1A isoform X1 [K08050]
- Araf (114703900): serine/threonine-protein kinase A-Raf isoform X2 [K08845; EC 2.7.11.1]
- Prkcb (114692203): protein kinase C beta type isoform X1 [K19662; EC 2.7.11.13]
- Prkcg (114687523): protein kinase C gamma type [K19663; EC 2.7.11.13]

Name of this pathway: Long-term potentiation - Peromyscus leucopus (white-footed mouse)
KEGG pathway pleu04720
Class: Organismal Systems > Nervous system

Hippocampal long-term potentiation (LTP), a long-lasting increase in synaptic efficacy, is the molecular basis for learning and memory. Tetanic stimulation of afferents in the CA1 region of the hippocampus induces glutamate release and activation of glutamate receptors in dendritic spines. A large increase in [Ca2+]i resulting from influx through NMDA receptors leads to constitutive activation of CaM kinase II (CaM KII) . Constitutively active CaM kinase II phosphorylates AMPA receptors, resulting in potentiation of the ionic conductance of AMPA receptors. Early-phase LTP (E-LTP) expression is due, in part, to this phosphorylation of the AMPA receptor. It is hypothesized that postsynaptic Ca2+ increases generated through NMDA receptors activate several signal transduction pathways including the Erk/MAP kinase and cAMP regulatory pathways. The convergence of these pathways at the level of the CREB/CRE transcriptional pathway may increase expression of a family of genes required for late-phase LTP (L-LTP).
